Organism: Lentibacter algarum. Proteins placed by automatic annotation (unreviewed entries).

Sub-pathway: sirohydrochlorin from precorrin-2
Step 1 of 1: precorrin-2 dehydrogenase (EC 1.3.1.76). Genes: SAMN05444486_102571 (A0A1H3KJS7)
  precorrin-2 + NAD(+) = sirohydrochlorin + NADH + 2 H(+) [RHEA:15613]

Pathway: siroheme biosynthesis (porphyrin-containing compound metabolism) in Lentibacter algarum.
